Folate polyglutamylation I

Organism: Echinochloa crus-galli
Source: Plant Reactome R-ECG-1119617; GO: tetrahydrofolylpolyglutamate biosynthetic process (GO:0046901)

Inferred computationally, by protein orthology, from the curated rice pathway; names of forms and residue numbers follow that pathway's proteins.

Part of: Cofactor biosyntheses

Steps, following the curated links (steps without a link are placed after those that make their inputs):

1. Glycine hydroxymethyltransferase II
Reaction: 5,10-methylene-THF + Gly + H2O -> L-Ser + THF
Location: cytosol
Where:
  5,10-methylene-THF = (6R)-5,10-methylenetetrahydrofolic acid
  Gly = glycine zwitterion
  L-Ser = L-serine zwitterion
  THF = (6S)-5,6,7,8-tetrahydrofolate(2-)
Follows, from another pathway: dihydrofolate reductase (in Tetrahydrofolate biosynthesis I)

2. Formate--tetrahydrofolate ligase
Reaction: THF + ATP + HCOOH -> ADP + Pi + 10-formyl-THF
Location: cytosol
Enzyme or catalyst: Homologues of formate--tetrahydrofolate ligase (LOC_OS09G27420.1), formate-tetrahydrofolate ligase activity (EC 6.3.4.3)
Where:
  HCOOH = formate
  10-formyl-THF = 10-formyltetrahydrofolate(2-)
  Homologues of formate--tetrahydrofolate ligase (LOC_OS09G27420.1) = any of scaffold246.103, scaffold87.6, scaffold114.235
Follows, from another pathway: Glycine hydroxymethyltransferase (in Glycine biosynthesis I)
Followed by: step 3

3. an N10-formyl-tetrahydrofolate+L-glutamate+ATP->an N10-formyl-tetrahydrofolate+ADP+phosphate
Reaction: an N10-formyl-tetrahydrofolate + L-Glu + ATP -> an N10-formyl-tetrahydrofolate + ADP + Pi
Location: cytosol
Enzyme or catalyst: tetrahydrofolate synthase, tetrahydrofolylpolyglutamate synthase activity (EC 6.3.2.17)
Where:
  L-Glu = L-glutamate(1-)
  tetrahydrofolate synthase = any of scaffold378.8, Homologues of folylpolyglutamate synthase (LOC_OS03G02030.1), scaffold232.28
  Homologues of folylpolyglutamate synthase (LOC_OS03G02030.1) = any of scaffold34.65, scaffold52.321, scaffold413.39

4. folylpolyglutamate synthetase
Reaction: ATP + a tetrahydrofolate polyglutamate + L-Glu -> ADP + Pi + a tetrahydrofolate polyglutamate
Location: cytosol
Enzyme or catalyst: tetrahydrofolate synthase, tetrahydrofolylpolyglutamate synthase activity (EC 6.3.2.17)
Follows, from another pathway: Glycine hydroxymethyltransferase (in Glycine biosynthesis I); dihydrofolate reductase (in Tetrahydrofolate biosynthesis I)

5. a 5,10-methylene-tetrahydrofolate+L-glutamate+ATP->a 5,10-methylene-tetrahydrofolate+phosphate+ADP
Reaction: 5,10-methylenetetrahydrofolate(2-) + L-Glu + ATP -> 5,10-methylenetetrahydrofolate(2-) + Pi + ADP
Location: cytosol
Enzyme or catalyst: tetrahydrofolate synthase, tetrahydrofolylpolyglutamate synthase activity (EC 6.3.2.17)
Where:
  5,10-methylenetetrahydrofolate(2-) = (6R)-5,10-methylenetetrahydrofolate(2-)
Follows, from another pathway: Glycine hydroxymethyltransferase (in Glycine biosynthesis I)

Genes (8): scaffold114.235, scaffold232.28, scaffold246.103, scaffold34.65, scaffold378.8, scaffold413.39, scaffold52.321, scaffold87.6